MapMan bin: Cell wall organisation > hemicellulose > xyloglucan > modification and degradation > alpha-L-fucosidase (FXG)
Species: Pisum sativum
Database: MapMan bin assignment (PLAZA 5.0)
Identifier: 21.2.1.2.7
Parent bin: Cell wall organisation > hemicellulose > xyloglucan > modification and degradation

Genes assigned to this bin (3):
- Psat3g085160
- Psat7g059400
- Psat6g041080
